blepharophimosis
Mus musculus, Rat Genome Database disease ontology annotations

An eyelid disease that is characterized by abnormal narrowness of the palpebral fissure in the horizontal direction caused by the lateral displacement of the medial canthi of the eyelids.

Identifier: DOID:10348
Synonyms: blepharophimoses
Parent terms: is a physical disorder; is a eyelid disease; is a Eye Abnormalities
Child terms with annotated genes: Ohdo syndrome (4); blepharophimosis-impaired intellectual development syndrome (1); Kaufman oculocerebrofacial syndrome (1); Van den Ende-Gupta syndrome (1); blepharophimosis, ptosis, and epicanthus inversus syndrome (2); Marden-Walker Syndrome (1); Intellectual Developmental Disorder with Dysmorphic Facies and Ptosis (2)
Evidence codes: ISO sequence orthology

Genes annotated directly (22):
- Arid1b (AT-rich interaction domain 1B): ISO from ClinVar PMID:24674232
- Cdc45 (cell division cycle 45): ISO from ClinVar PMID:28492532
- Cdk13 (cyclin dependent kinase 13): ISO from ClinVar PMID:25741868
- Clcn4 (chloride channel, voltage-sensitive 4): ISO from ClinVar PMID:25741868
- Crebbp (CREB binding protein): ISO from ClinVar PMID:25741868
- Ep300 (E1A binding protein p300): ISO from ClinVar PMID:25741868
- Exosc9 (exosome component 9): ISO from ClinVar PMID:25741868
- Fat1 (FAT atypical cadherin 1): ISO from ClinVar PMID:25741868
- Foxl2 (forkhead box L2): ISO from ClinVar PMID:25741868
- Hspg2 (perlecan (heparan sulfate proteoglycan 2)): ISO from ClinVar PMID:27521129
- Huwe1 (HECT, UBA and WWE domain containing 1): ISO from ClinVar PMID:25741868
- Kat6b (K(lysine) acetyltransferase 6B): ISO from ClinVar PMID:25741868
- Kmt2a (lysine (K)-specific methyltransferase 2A): ISO from ClinVar PMID:22795537
- Med13l (mediator complex subunit 13-like): ISO from ClinVar
- Pak3 (p21 (RAC1) activated kinase 3): ISO from ClinVar PMID:25741868
- Piezo2 (piezo-type mechanosensitive ion channel component 2): ISO from ClinVar PMID:24726473
- Setd1a (SET domain containing 1A): ISO from ClinVar PMID:25741868
- Smarca2 (SWI/SNF related BAF chromatin remodeling complex subunit ATPase 2): ISO from ClinVar PMID:25741868
- Sox11 (SRY (sex determining region Y)-box 11): ISO from ClinVar PMID:25741868
- Traf7 (TNF receptor-associated factor 7): ISO from ClinVar PMID:25741868
- Ube3b (ubiquitin protein ligase E3B): ISO from ClinVar PMID:23687348
- Zbtb18 (zinc finger and BTB domain containing 18): ISO from ClinVar

Further genes annotated to more specific terms (5):
Brpf1, E330023G01Rik, Med12, Rpl10l, Scarf2
